DTDP-L-rhamnose biosynthesis in Gemella haemolysans ATCC 10379

Class: Carbohydrate biosynthesis. Proteins placed by automatic annotation (unreviewed entries).

Member: dTDP-4-dehydrorhamnose 3,5-epimerase (EC 5.1.3.13). Genes: rfbC (GEMHA0001_1114, C5NWH4)
  dTDP-4-dehydro-6-deoxy-alpha-D-glucose = dTDP-4-dehydro-beta-L-rhamnose [RHEA:16969]
